EMBL GEMs Streptomyces megasporus NRRL B 16372: Alternate Carbon Metabolism
Organism: Streptomyces megasporus NRRL B 16372
85 reactions and 102 genes.
The model file names no subsystems; reactions are grouped by the subsystem or pathway that their identifiers have in BiGG, VMH, KEGG or MetaCyc, so a group may be only a fragment of its pathway.

reaction | equation | compartment | EC | gene rule | PMID
5-dehydro-D-gluconate reductase | 5-Dehydro-D-gluconate + H+ + NADPH <=> D-Gluconate + NADP+ | cytosol | 1.1.1.69 | WP_031510285.1 | -
Gluconokinase | ATP + D-Gluconate => 6-Phospho-D-gluconate + ADP + H+ | cytosol | 2.7.1.12 | WP_031510462.1 | -
Arbutin 6-phosphate glucohydrolase | Arbutin 6-phosphate + H2O => D-Glucose 6-phosphate + Hydroquinone | cytosol | 3.2.1.86 | WP_031507510.1 | -
Phosphoglucomutase | D-Glucose 1-phosphate <=> D-Glucose 6-phosphate | cytosol | 5.4.2.5 | WP_031507645.1 or WP_031511313.1 or WP_031511447.1 | -
Alpha,alpha-trehalose-phosphate synthase (UDP-forming) | D-Glucose 6-phosphate + UDPglucose => H+ + Alpha,alpha'-Trehalose 6-phosphate + UDP | cytosol | 2.4.1.15 | WP_031509475.1 | -
Trehalose-6-phosphate hydrolase | H2O + Alpha,alpha'-Trehalose 6-phosphate => D-Glucose 6-phosphate + D-Glucose | cytosol | 3.2.1.93 | WP_031510803.1 | -
Xylose isomerase | D-Glucose <=> D-Fructose | cytosol | 5.3.1.5 | WP_031510082.1 | -
Hexokinase (D-fructose:ATP) | ATP + D-Fructose => ADP + D-Fructose 6-phosphate + H+ | cytosol | 2.7.1.4 | WP_031511250.1 | -
Mannose-6-phosphate isomerase | D-Mannose 6-phosphate <=> D-Fructose 6-phosphate | cytosol | 5.3.1.8 | WP_031507149.1 or WP_031509767.1 | -
Trehalose-phosphatase | H2O + Alpha,alpha'-Trehalose 6-phosphate => Phosphate + Trehalose | cytosol | 3.1.3.12 | WP_031509476.1 or (WP_031507079.1 and WP_031509476.1) | -
Maltose trehalose isomerase | Trehalose <=> Maltose | cytosol | 5.4.99.16 | WP_031505794.1 or WP_031505795.1 | -
Amylomaltase (maltotriose) | Maltose + Maltotriose => D-Glucose + Maltotetraose | cytosol | 2.4.1.25 | WP_078591622.1 | -
Amylomaltase (maltotetraose) | Maltose + Maltotetraose => D-Glucose + Maltopentaose | cytosol | 2.4.1.25 | WP_078591622.1 | -
Amylomaltase (maltopentaose) | Maltose + Maltopentaose => D-Glucose + Maltohexaose | cytosol | 2.4.1.25 | WP_078591622.1 | -
Amylomaltase (maltohexaose) | Maltose + Maltohexaose => D-Glucose + Maltoheptaose | cytosol | 2.4.1.25 | WP_078591622.1 | -
Maltodextrin glucosidase (maltoheptaose) | H2O + Maltoheptaose => D-Glucose + Maltohexaose | cytosol | 3.2.1.20 | WP_031508336.1 or WP_031510803.1 | -
Maltodextrin glucosidase (maltohexaose) | H2O + Maltohexaose => D-Glucose + Maltopentaose | cytosol | 3.2.1.20 | WP_031508336.1 or WP_031510803.1 | -
Maltodextrin glucosidase (maltopentaose) | H2O + Maltopentaose => D-Glucose + Maltotetraose | cytosol | 3.2.1.74 | WP_031508336.1 or WP_031510803.1 | -
Maltodextrin glucosidase (maltotetraose) | H2O + Maltotetraose => D-Glucose + Maltotriose | cytosol | - | WP_031508336.1 or WP_031510803.1 | -
Maltodextrin glucosidase (maltotriose) | H2O + Maltotriose => D-Glucose + Maltose | cytosol | 3.2.1.20 | WP_031508336.1 or WP_031510803.1 | -
N-acetylmuramate 6-phosphate hydrolase | N-acetylmuramate 6-phosphate + H2O => N-Acetyl-D-glucosamine 6-phosphate + D-Lactate | cytosol | 4.2.1.126 | WP_031509470.1 | -
N-acetylglucosamine-6-phosphate deacetylase | N-Acetyl-D-glucosamine 6-phosphate + H2O => Acetate + D-Glucosamine 6-phosphate | cytosol | 3.5.1.25 | WP_051717759.1 | -
Glucosamine-6-phosphate deaminase | D-Glucosamine 6-phosphate + H2O => D-Fructose 6-phosphate + Ammonium | cytosol | 3.5.99.6 | WP_031509632.1 | -
Alcohol dehydrogenase (glycerol) | D-Glyceraldehyde + H+ + NADH <=> Glycerol + NAD+ | cytosol | 1.1.1.72 | WP_031511162.1 | -
Glycerol kinase | ATP + Glycerol => ADP + Glycerol 3-phosphate + H+ | cytosol | 2.7.1.30 | WP_031507577.1 or WP_031509971.1 | -
Glycerol-3-phosphatase | Glycerol 3-phosphate + H2O => Glycerol + Phosphate | cytosol | 3.1.3.21 | WP_031507645.1 | -
Aldehyde dehydrogenase (phenylacetaldehyde, NAD) | H2O + NAD+ + Phenylacetaldehyde <=> 2 H+ + NADH + Phenylacetic acid | cytosol | 1.2.1.5 | WP_031507104.1 | -
Phenylacetate-CoA ligase | ATP + CoA + Phenylacetic acid => AMP + Phenylacetyl-CoA + Diphosphate | cytosol | 6.2.1.30 | WP_078591535.1 | -
Ring 1,2-phenylacetyl-CoA epoxidase (NADPH) | H+ + NADPH + O2 + Phenylacetyl-CoA => H2O + NADP+ + Ring 1,2-epoxyphenylacetyl-CoA | cytosol | - | WP_031509122.1 and WP_031509123.1 and WP_031509124.1 and WP_031509126.1 and WP_051717642.1 | -
Ring 1,2-epoxyphenylacetyl-CoA isomerase (oxepin-CoA forming) | Ring 1,2-epoxyphenylacetyl-CoA <=> 2-oxepin-2(3H)-ylideneacetyl-CoA | cytosol | - | WP_031506087.1 | -
Oxepin-CoA hydrolase/ 3-oxo-5,6-dehydrosuberyl-CoA semialdehyde dehydrogenase (NADP+) | 2-oxepin-2(3H)-ylideneacetyl-CoA + 2 H2O + NADP+ => 3-oxo-5,6-dehydrosuberyl-CoA + 2 H+ + NADPH | cytosol | - | - | -
3-oxo-5,6-dehydrosuberyl-CoA thiolase | 3-oxo-5,6-dehydrosuberyl-CoA + CoA => 2,3-dehydroadipyl-CoA + Acetyl-CoA | cytosol | 2.3.1.223 | WP_031506087.1 and WP_031508980.1 | -
2,3-dehydroadipyl-CoA hydratase | 2,3-dehydroadipyl-CoA + H2O <=> (3S)-3-Hydroxyadipyl-CoA | cytosol | 4.2.1.17 | WP_031507838.1 or WP_031508882.1 | -
3-hydroxyadipyl-CoA dehydrogenase (NAD+) | (3S)-3-Hydroxyadipyl-CoA + NAD+ <=> H+ + NADH + 3-Oxoadipyl-CoA | cytosol | 1.1.1.35 | - | -
Aldehyde dehydrogenase (propanal, NADP) | H2O + NADP+ + Propanal => 2 H+ + NADPH + Propionate (n-C3:0) | cytosol | - | WP_031510292.1 | -
Propionate kinase | ADP + Propanoyl phosphate <=> ATP + Propionate (n-C3:0) | cytosol | 2.7.2.15 | WP_031505805.1 or WP_031509476.1 | -
Aldehyde dehydrogenase (butanal, NAD) | Butanal + H2O + NAD+ => Butyrate (n-C4:0) + 2 H+ + NADH | cytosol | - | WP_031506361.1 | -
Butyraldehyde:ferredoxin oxidoreductase | Butanal + H2O + Ferredoxin (oxidized form 4:2) <=> Butyrate (n-C4:0) + 3 H+ + Ferredoxin (reduced form 4:2) | cytosol | - | - | -
3-methyl-2-oxopentanoate dehydrogenase (ferredoxin) | (S)-3-Methyl-2-oxopentanoate + CoA + Ferredoxin (oxidized form 4:2) <=> CO2 + H+ + 2-Methylbutanoyl-CoA + Ferredoxin (reduced form 4:2) | cytosol | - | - | -
Allantoate amidohydrolase | Allantoate + 2 H+ + 2 H2O => CO2 + 2 Ammonium + (-)-Ureidoglycolate | cytosol | 3.5.3.9 | WP_078591908.1 | -
Arginine deiminase | L-Arginine + H2O => L-Citrulline + Ammonium | cytosol | 3.5.3.6 | WP_031508489.1 or WP_031508865.1 | -
6-phospho-beta-glucosidase | H2O + 6pgg c => D-Glucose 6-phosphate + D-Glucose | cytosol | - | WP_031507510.1 | -
3,5-cyclic-nucleotide phosphodiesterase | H2O + Cyclic diguanosine monophosphate => H+ + 5-Phosphoguanylyl(3->5)guanosine | cytosol | - | WP_031506503.1 or WP_031508720.1 or WP_031508905.1 or WP_037732893.1 or WP_078591883.1 or WP_078592047.1 | -
Dihydroxyacetone phosphotransferase | Dihydroxyacetone + Phosphoenolpyruvate => Dihydroxyacetone phosphate + Pyruvate | cytosol | 2.7.1.121 | WP_031509965.1 and WP_031510006.1 and WP_031510166.1 and WP_037732935.1 and WP_078591961.1 | -
Rhamnulose-1-phosphate aldolase | L-Rhamnulose 1-phosphate <=> Dihydroxyacetone phosphate + L-Lactaldehyde | cytosol | 4.1.2.19 | - | -
Lactaldehyde dehydrogenase | H2O + L-Lactaldehyde + NAD+ => 2 H+ + L-Lactate + NADH | cytosol | 1.2.1.22 | WP_031506361.1 or WP_031510292.1 or WP_031511162.1 or WP_051717876.1 | -
Methylisocitrate lyase | Methylisocitrate <=> Pyruvate + Succinate | cytosol | 4.1.3.30 | WP_031506213.1 | -
Deoxyribokinase | ATP + Deoxyribose => 2-Deoxy-D-ribose 5-phosphate + ADP + H+ | cytosol | 2.7.1.15 | WP_031507426.1 | -
Deoxyribose-phosphate aldolase | 2-Deoxy-D-ribose 5-phosphate => Acetaldehyde + Glyceraldehyde 3-phosphate | cytosol | 4.1.2.4 | WP_031506362.1 or WP_031507877.1 | -
Aldehyde dehydrogenase (acetaldehyde, NAD) | Acetaldehyde + H2O + NAD+ => Acetate + 2 H+ + NADH | cytosol | 1.2.1.5 | WP_031505761.1 or WP_031506361.1 or WP_031506859.1 or WP_031507104.1 or WP_031509426.1 or WP_031510292.1 or (WP_031505761.1 and WP_031511161.1) | -
Aldehyde dehydrogenase (acetaldehyde, NADP) | Acetaldehyde + H2O + NADP+ => Acetate + 2 H+ + NADPH | cytosol | 1.2.1.5 | WP_031510292.1 | -
D(-)-tartrate dehydratase | D-tartrate => H2O + Oxaloacetate | cytosol | 4.2.1.81 | WP_031506456.1 | -
2-methylcitrate synthase | H2O + Oxaloacetate + Propanoyl-CoA => 2-Methylcitrate + CoA + H+ | cytosol | 2.3.3.5 | - | -
Beta-fructofuranosidase | H2O + Sucrose 6-phosphate => D-Fructose + D-Glucose 6-phosphate | cytosol | 3.2.1.26 | WP_031510133.1 | -
Formyl-CoA Transferase | Formyl-CoA + Oxalate <=> Formate + Oxalyl-CoA | cytosol | 2.8.3.16 | WP_031509416.1 | -
Fructose-1-phosphate kinase | ATP + D-Fructose 1-phosphate => ADP + D-Fructose 1,6-bisphosphate + H+ | cytosol | 2.7.1.56 | WP_031509484.1 or WP_031510168.1 | -
A-galactosidase (melibiose) | H2O + Melibiose => D-Galactose + D-Glucose | cytosol | 3.2.1.22 | WP_031506142.1 or WP_031508336.1 | -
Galactokinase | ATP + D-Galactose <=> ADP + Alpha-D-Galactose 1-phosphate + H+ | cytosol | 2.7.1.6 | WP_037732663.1 | -
Glucarate dehydratase | D-Glucarate => 5-Dehydro-4-deoxy-D-glucarate + H2O | cytosol | 4.2.1.40 | WP_031510401.1 or WP_031510808.1 | -
5-dehydro-4-deoxyglucarate aldolase | 5-Dehydro-4-deoxy-D-glucarate => 2-Hydroxy-3-oxopropanoate + Pyruvate | cytosol | 4.1.2.20 | - | -
Hydroxypyruvate isomerase | Hydroxypyruvate <=> 2-Hydroxy-3-oxopropanoate | cytosol | 5.3.1.22 | - | -
Hydroxypyruvate reductase (NADH) | H+ + Hydroxypyruvate + NADH => (R)-Glycerate + NAD+ | cytosol | 1.1.1.81 | WP_031508827.1 or WP_031510795.1 or WP_051716701.1 | -
Hydroxypyruvate reductase (NADPH) | H+ + Hydroxypyruvate + NADPH => (R)-Glycerate + NADP+ | cytosol | 1.1.1.81 | WP_051716701.1 | -
Ketoinositol reductase | Myo-Inositol + NADP+ <=> H+ + NADPH + 2-Inosose | cytosol | - | WP_031506128.1 or WP_031510198.1 | -
B-galactosidase | H2O + Lactose => D-Galactose + D-Glucose | cytosol | 3.2.1.23 | WP_031508328.1 or WP_031508334.1 or WP_031510422.1 | -
B-galactosidase | H2O + Lactose => D-Galactose + D-Glucose | periplasm | 3.2.1.23 | WP_031508328.1 or WP_031510242.1 | -
Methylmalonyl-CoA mutase | Succinyl-CoA => (S)-Methylmalonyl-CoA | cytosol | - | WP_078591928.1 | -
Methylmalonyl-CoA decarboxylase | H+ + (S)-Methylmalonyl-CoA => CO2 + Propanoyl-CoA | cytosol | 4.1.1.9 | - | -
Phosphate acetyltransferase | Phosphate + Propanoyl-CoA => CoA + Propanoyl phosphate | cytosol | 2.3.1.8 | - | -
Methylmalonyl-CoA epimerase | (R)-Methylmalonyl-CoA <=> (S)-Methylmalonyl-CoA | cytosol | 5.1.99.1 | WP_031505834.1 or WP_031507874.1 | -
Methylmalonyl-CoA mutase | Succinyl-CoA => (R)-Methylmalonyl-CoA | cytosol | 5.4.99.2 | WP_078591928.1 or (WP_031506261.1 and WP_031506323.1) | -
Phosphoglycolate phosphatase | 2-Phosphoglycolate + H2O => Glycolate + Phosphate | cytosol | 3.1.3.18 | WP_031510934.1 or WP_031511447.1 | -
Glycolate oxidase | Glycolate + Ubiquinone-8 => Glyoxylate + Ubiquinol-8 | cytosol | - | WP_031510701.1 | -
Glycolate oxidase | Glycolate + Menaquinone 8 => Glyoxylate + Menaquinol 8 | cytosol | - | WP_031510701.1 | -
Glycolate oxidase | 2-Demethylmenaquinone 8 + Glycolate => 2-Demethylmenaquinol 8 + Glyoxylate | cytosol | - | WP_031510701.1 | -
Phosphomannomutase | D-Mannose 1-phosphate <=> D-Mannose 6-phosphate | cytosol | 5.4.2.8 | WP_031506364.1 or WP_031507219.1 or WP_031509765.1 or WP_031510564.1 | -
Mannose 6-phosphate phosphatase | H2O + D-Mannose 6-phosphate => D-Mannose + Phosphate | cytosol | - | WP_031511102.1 | -
Hexokinase (D-mannose:ATP) | ATP + D-Mannose => ADP + H+ + D-Mannose 6-phosphate | cytosol | 2.7.1.7 | - | -
Ribokinase | ATP + D-Ribose => ADP + H+ + Alpha-D-Ribose 5-phosphate | cytosol | 2.7.1.15 | WP_031507426.1 or WP_031507882.1 | -
L-rhamnose isomerase | L-Rhamnose <=> L-Rhamnulose | cytosol | 5.3.1.14 | WP_031511319.1 | -
Rhamnulokinase | ATP + L-Rhamnulose => ADP + H+ + L-Rhamnulose 1-phosphate | cytosol | 2.7.1.5 | WP_051718214.1 | -
Sucrose hydrolyzing enzyme | H2O + Sucrose => D-Fructose + D-Glucose | cytosol | 3.2.1.48 | WP_031510133.1 or WP_031510803.1 | -
UDPglucose 4-epimerase | UDPglucose <=> UDPgalactose | cytosol | 5.1.3.2 | WP_031506051.1 or WP_031508925.1 or WP_031510452.1 or WP_031511451.1 or WP_051717706.1 or WP_078591780.1 | -
Xylose isomerase | D-Xylose <=> D-Xylulose | cytosol | 5.3.1.5 | WP_031510082.1 | -
Xylulokinase | ATP + D-Xylulose => ADP + H+ + D-Xylulose 5-phosphate | cytosol | 2.7.1.17 | WP_031507358.1 or WP_031510081.1 | -

Genes: WP_031510285.1, WP_031507510.1, WP_031509470.1, WP_051717759.1, WP_031511162.1, WP_031507104.1, WP_031505761.1, WP_031506361.1, WP_031506859.1, WP_031509426.1, WP_031510292.1, WP_031511161.1, WP_078591908.1, WP_078591622.1, WP_031508489.1, WP_031508865.1, WP_031506503.1, WP_031508720.1, WP_031508905.1, WP_037732893.1, WP_078591883.1, WP_078592047.1, WP_031507838.1, WP_031508882.1, WP_031509965.1, WP_031510006.1, WP_031510166.1, WP_037732935.1, WP_078591961.1, WP_031507426.1, WP_031506362.1, WP_031507877.1, WP_031506456.1, WP_031510133.1, WP_031509416.1, WP_031509484.1, WP_031510168.1, WP_031507645.1, WP_031509632.1, WP_037732663.1, WP_031506142.1, WP_031508336.1, WP_031510401.1, WP_031510808.1, WP_031510701.1, WP_031507577.1, WP_031509971.1, WP_031510462.1, WP_031511250.1, WP_031508827.1, WP_031510795.1, WP_051716701.1, WP_031506128.1, WP_031510198.1, WP_031508328.1, WP_031508334.1, WP_031510422.1, WP_031510242.1, WP_051717876.1, WP_031507149.1, WP_031509767.1, WP_031506213.1, WP_031510803.1, WP_031505834.1, WP_031507874.1, WP_078591928.1, WP_031506261.1, WP_031506323.1, WP_031511102.1, WP_031505794.1, WP_031505795.1, WP_031506087.1, WP_031508980.1, WP_031509122.1, WP_031509123.1, WP_031509124.1, WP_031509126.1, WP_051717642.1, WP_078591535.1, WP_031510934.1, WP_031511447.1, WP_031511313.1, WP_031506364.1, WP_031507219.1, WP_031509765.1, WP_031510564.1, WP_031505805.1, WP_031509476.1, WP_031507882.1, WP_031511319.1, WP_051718214.1, WP_031507079.1, WP_031509475.1, WP_031506051.1, WP_031508925.1, WP_031510452.1, WP_031511451.1, WP_051717706.1, WP_078591780.1, WP_031510082.1, WP_031507358.1, WP_031510081.1